Pathway: Glycerophospholipid metabolism - Kaistella flava (ex Peng et al. 2021)
KEGG pathway kfa00564
Organism: Kaistella flava (ex Peng et al. 2021) (Prokaryotes > Bacteria > Bacteroidota > Kaistella)
The steps and any description are KEGG's general ones. This genome's genes are matched to them by orthology.
Only part of this genome's gene assignments is listed here.
Class: Metabolism > Lipid metabolism

## Phosphatidylethanolamine (PE) biosynthesis, PA => PS => PE (module M00093, complete in this genome)
Step 1: Phosphatidate => CDP-diacylglycerol. CTP + Phosphatidate <=> Diphosphate + CDP-diacylglycerol (R01799, EC 2.7.7.41). Catalysed by phosphatidate cytidylyltransferase: Q73A0000_11750.
Step 2: CDP-diacylglycerol => Phosphatidylserine. CDP-diacylglycerol + L-Serine <=> CMP + Phosphatidylserine (R01800, EC 2.7.8.8). Catalysed by CDP-diacylglycerol---serine O-phosphatidyltransferase: Q73A0000_00490.
Step 3: Phosphatidylserine => Phosphatidylethanolamine. Phosphatidylserine <=> Phosphatidylethanolamine + CO2 (R02055, EC 4.1.1.65). Catalysed by phosphatidylserine decarboxylase: Q73A0000_11755, Q73A0000_14175.

## Further reactions
  sn-Glycero-3-phosphocholine => sn-Glycerol 3-phosphate + Choline. sn-Glycero-3-phosphocholine + H2O <=> Choline + sn-Glycerol 3-phosphate (R01030, EC 3.1.4.46). Catalysed by glycerophosphoryl diester phosphodiesterase: Q73A0000_01070.
  sn-Glycerol 3-phosphate <=> Glycerone phosphate. sn-Glycerol 3-phosphate + NAD+ <=> Glycerone phosphate + NADH + H+ (R00842, EC 1.1.1.94). Catalysed by glycerol-3-phosphate dehydrogenase (NAD(P)+): Q73A0000_01230.
  1-Acyl-sn-glycerol 3-phosphate => Phosphatidate. Phosphatidate + CoA <=> 1-Acyl-sn-glycerol 3-phosphate + Acyl-CoA (R02241, EC 2.3.1.51). Catalysed by 1-acyl-sn-glycerol-3-phosphate acyltransferase: Q73A0000_15160.
  sn-Glycerol 3-phosphate <=> Glycerone phosphate. sn-Glycerol 3-phosphate + NADP+ <=> Glycerone phosphate + NADPH + H+ (R00844, EC 1.1.1.94). Catalysed by glycerol-3-phosphate dehydrogenase (NAD(P)+): Q73A0000_01230.
  sn-Glycero-3-phosphoethanolamine => Ethanolamine + sn-Glycerol 3-phosphate. sn-Glycero-3-phosphoethanolamine + H2O <=> Ethanolamine + sn-Glycerol 3-phosphate (R01470, EC 3.1.4.46). Catalysed by glycerophosphoryl diester phosphodiesterase: Q73A0000_01070.
  Phosphatidylglycerol => Cardiolipin. 2 Phosphatidylglycerol <=> Cardiolipin + Glycerol (R07390, EC 2.7.8.-). Catalysed by cardiolipin synthase A/B: cls (Q73A0000_12545).

## Modules complete in this genome
  Phosphatidylethanolamine (PE) biosynthesis, PA => PS => PE (M00093)
